Pathway: Streptomycin biosynthesis - Fructobacillus americanaquae
KEGG pathway fru00521
Organism: Fructobacillus americanaquae (Prokaryotes > Bacteria > Bacilli > Fructobacillus)
Genes are placed on KEGG's reference pathway by orthology. The organism may not use every step.
Class: Metabolism > Biosynthesis of other secondary metabolites

[Reactions]
- dTDP-glucose => dTDP-4-oxo-6-deoxy-D-glucose. dTDP-glucose <=> dTDP-4-oxo-6-deoxy-D-glucose + H2O (R06513, EC 4.2.1.46). Catalysed by dTDP-glucose 4,6-dehydratase: rfbB (M3M36_00580).
- D-Glucose 1-phosphate <=> D-Glucose 6-phosphate (R08639, EC 5.4.2.2). Catalysed by phosphoglucomutase: M3M36_02075.
- 1D-myo-Inositol 3-phosphate => myo-Inositol. 1D-myo-Inositol 3-phosphate + H2O <=> myo-Inositol + Orthophosphate (R01187, EC 3.1.3.25). Catalysed by myo-inositol-1(or 4)-monophosphatase: M3M36_01160.
- D-Glucose => D-Glucose 6-phosphate. ATP + D-Glucose <=> ADP + D-Glucose 6-phosphate (R00299, EC 2.7.1.2). Catalysed by glucokinase: M3M36_06150.
